Hopanoid biosynthesis in Streptomyces griseofuscus

Class: Secondary metabolite biosynthesis. Proteins placed by automatic annotation (unreviewed entries).

Other members. Genes: shc (CQW44_21390, A0A426S4R1)
